A KEGG organism pathway
Organism: Campylobacter vulpis (Prokaryotes > Bacteria > Campylobacterota > Campylobacter)
Genes are placed on KEGG's reference pathway by orthology. The organism may not use every step.
Only part of this genome's gene assignments is listed here.

Reactions:
Cys-Gly => Glycine + L-Cysteine. Cys-Gly + H2O <=> L-Cysteine + Glycine (R00899, EC 3.4.13.-). Catalysed by dipeptidase D: pepD (CVULP_0468).
R-S-Cysteinylglycine => S-Substituted L-cysteine + Glycine. R-S-Cysteinylglycine + H2O <=> S-Substituted L-cysteine + Glycine (R04951, EC 3.4.13.-). Catalysed by dipeptidase D: pepD.
NADP+ => NADPH. Isocitrate + NADP+ <=> 2-Oxoglutarate + CO2 + NADPH + H+ (R00267, EC 1.1.1.42). Catalysed by isocitrate dehydrogenase: icd (CVULP_0854).

This pathway is Glutathione metabolism - Campylobacter vulpis.
KEGG pathway cvu00480
Class: Metabolism > Metabolism of other amino acids
